Carbon fixation in photosynthetic organisms - Caenibius tardaugens
KEGG pathway ntd00710
Organism: Caenibius tardaugens (Prokaryotes > Bacteria > Alphaproteobacteria > Caenibius)
The steps and any description are KEGG's general ones. This genome's genes are matched to them by orthology.
Class: Metabolism > Energy metabolism

CAM (Crassulacean acid metabolism), dark (module M00168, complete in this genome)
Step 1: Phosphoenolpyruvate + CO2 => Oxaloacetate. Orthophosphate + Oxaloacetate <=> H2O + Phosphoenolpyruvate + CO2 (R00345, EC 4.1.1.31). Catalysed by phosphoenolpyruvate carboxylase: EGO55_12560.
Step 2: Oxaloacetate => (S)-Malate. (S)-Malate + NAD+ <=> Oxaloacetate + NADH + H+ (R00342, EC 1.1.1.37). Catalysed by malate dehydrogenase: mdh (EGO55_00970).

CAM (Crassulacean acid metabolism), light (module M00169, complete in this genome)
Step 1: (S)-Malate <=> Pyruvate + CO2. (S)-Malate + NADP+ <=> Pyruvate + CO2 + NADPH + H+ (R00216, EC 1.1.1.40). Catalysed by malate dehydrogenase (oxaloacetate-decarboxylating)(NADP+): EGO55_03470, EGO55_11455.
Step 2: Pyruvate => Phosphoenolpyruvate. ATP + Pyruvate + Orthophosphate <=> AMP + Phosphoenolpyruvate + Diphosphate (R00206, EC 2.7.9.1). Catalysed by pyruvate, orthophosphate dikinase: EGO55_19170.

Reductive pentose phosphate cycle (Calvin cycle) (module M00165, partly present)
Step 1: CO2 + D-Ribulose 1,5-bisphosphate => 3-Phospho-D-glycerate. Reaction R00024. No gene is listed for this step.
Step 2: 3-Phospho-D-glycerate => 3-Phospho-D-glyceroyl phosphate. ATP + 3-Phospho-D-glycerate <=> ADP + 3-Phospho-D-glyceroyl phosphate (R01512, EC 2.7.2.3). Catalysed by phosphoglycerate kinase: pgk (EGO55_16715).
Step 3: 3-Phospho-D-glyceroyl phosphate => D-Glyceraldehyde 3-phosphate. D-Glyceraldehyde 3-phosphate + Orthophosphate + NAD+ <=> 3-Phospho-D-glyceroyl phosphate + NADH + H+ (R01061, EC 1.2.1.12). Catalysed by glyceraldehyde 3-phosphate dehydrogenase (phosphorylating): gap (EGO55_16710).
Step 4: D-Glyceraldehyde 3-phosphate <=> Glycerone phosphate (R01015, EC 5.3.1.1). Catalysed by triosephosphate isomerase (TIM): EGO55_19955.
Step 5: D-Glyceraldehyde 3-phosphate + Glycerone phosphate => D-Fructose 1,6-bisphosphate. D-Fructose 1,6-bisphosphate <=> Glycerone phosphate + D-Glyceraldehyde 3-phosphate (R01068, EC 4.1.2.13). Catalysed by fructose-bisphosphate aldolase, class I: EGO55_16725.
Step 6: D-Fructose 1,6-bisphosphate => D-Fructose 6-phosphate. D-Fructose 1,6-bisphosphate + H2O <=> D-Fructose 6-phosphate + Orthophosphate (R00762, EC 3.1.3.11). Catalysed by fructose-1,6-bisphosphatase II / sedoheptulose-1,7-bisphosphatase: glpX (EGO55_08050).
Step 7: D-Fructose 6-phosphate + D-Glyceraldehyde 3-phosphate <=> D-Erythrose 4-phosphate + D-Xylulose 5-phosphate (R01067, EC 2.2.1.1). Catalysed by transketolase: tkt (EGO55_16705).
Step 8: D-Erythrose 4-phosphate + Glycerone phosphate => Sedoheptulose 1,7-bisphosphate. Sedoheptulose 1,7-bisphosphate <=> Glycerone phosphate + D-Erythrose 4-phosphate (R01829, EC 4.1.2.13). Catalysed by fructose-bisphosphate aldolase, class I: EGO55_16725.
Step 9: From the product of step 7: D-Erythrose 4-phosphate + D-Fructose 6-phosphate => Sedoheptulose 7-phosphate + D-Glyceraldehyde 3-phosphate. Sedoheptulose 7-phosphate + D-Glyceraldehyde 3-phosphate <=> D-Erythrose 4-phosphate + D-Fructose 6-phosphate (R08575, EC 2.2.1.2). Catalysed by transaldolase: fsa (EGO55_00425).
Step 10: From the product of step 8: Sedoheptulose 1,7-bisphosphate => Sedoheptulose 7-phosphate. Sedoheptulose 1,7-bisphosphate + H2O <=> Sedoheptulose 7-phosphate + Orthophosphate (R01845, EC 3.1.3.11, 3.1.3.37). Catalysed by fructose-1,6-bisphosphatase II / sedoheptulose-1,7-bisphosphatase: glpX.
Step 11: Sedoheptulose 7-phosphate + D-Glyceraldehyde 3-phosphate <=> D-Ribose 5-phosphate + D-Xylulose 5-phosphate (R01641, EC 2.2.1.1). Catalysed by transketolase: tkt.
Step 12: D-Ribose 5-phosphate <=> D-Ribulose 5-phosphate (R01056, EC 5.3.1.6). Catalysed by ribose 5-phosphate isomerase B: rpiB (EGO55_17920).
Step 13: From the product of step 11: D-Xylulose 5-phosphate => D-Ribulose 5-phosphate. D-Ribulose 5-phosphate <=> D-Xylulose 5-phosphate (R01529, EC 5.1.3.1). Catalysed by ribulose-phosphate 3-epimerase: EGO55_09330.
Step 14: D-Ribulose 5-phosphate => D-Ribulose 1,5-bisphosphate. Reaction R01523. No gene is listed for this step.

Modules complete in this genome
  CAM (Crassulacean acid metabolism), dark (M00168)
  CAM (Crassulacean acid metabolism), light (M00169)
